Malonyl-CoA biosynthesis in Simplicispira metamorpha

Class: Lipid metabolism. Proteins placed by automatic annotation (unreviewed entries).

Sub-pathway: malonyl-CoA from acetyl-CoA
Step 1 of 1: biotin carboxylase (EC 6.3.4.14). Genes: EV674_11267 (A0A4R2N944)
  N(6)-biotinyl-L-lysyl-[protein] + hydrogencarbonate + ATP = N(6)-carboxybiotinyl-L-lysyl-[protein] + ADP + phosphate + H(+) [RHEA:13501]
Step 1 of 1: acetyl-CoA carboxytransferase (EC 2.1.3.15). Genes: accD (EV674_110109, A0A4R2NAI4), accA (EV674_109112, A0A4R2NBA2)
  N(6)-carboxybiotinyl-L-lysyl-[protein] + acetyl-CoA = N(6)-biotinyl-L-lysyl-[protein] + malonyl-CoA [RHEA:54728]
